Biotin metabolism - Arcobacter aquimarinus
KEGG pathway aaqi00780
Organism: Arcobacter aquimarinus (Prokaryotes > Bacteria > Campylobacterota > Arcobacter)
Projected from a reference pathway through KEGG orthologs, so not all of it need apply to this organism.
Class: Metabolism > Metabolism of cofactors and vitamins

Biotin (vitamin H or vitamin B7) is the essential cofactor of biotin-dependent carboxylases, such as pyruvate carboxylase and acetyl-CoA carboxylase. Mammals cannot synthesize biotin, while in bacteria, fungi, and plants it is synthesized from pimelate thioester through different pathways. In E. coli and many organisms, pimelate thioester is derived from malonyl-ACP. The pathway starts with the methylation to malonyl-ACP methyl ester, followed by the fatty acid chain elongation cycle to form pimeloyl-ACP methyl ester, which is then demethylated to form pimeloyl-ACP. Pimeloyl-ACP is converted to biotin through the final four steps in the biotin bicyclic ring assembly, which are conserved among biotin-producing organisms. In B. subtilis, biotin is derived from pimeloyl-ACP formed by oxidative cleavage of long-chain acyl-ACPs. Some bacteria synthesize biotin from pimeloyl-CoA derived from pimelate. Biotin is covalently attached to biotin-dependent carboxylase by biotin protein ligase, also known as holocarboxylase synthase in mammals, to form an active holocarboxylase. After degradation of the biotinylated carboxylase into biocytin, it is further degraded by biotinidase to release free biotin, which is recycled in holocarboxylase synthesis. Biotin is catabolized by beta-oxidation of the valeric acid side chain or oxidation of sulfur in the heterocyclic ring.

Biotin biosynthesis, pimeloyl-ACP/CoA => biotin (module M00123, complete in this genome):
1) Pimeloyl-[acyl-carrier protein] => 8-Amino-7-oxononanoate. Pimeloyl-[acyl-carrier protein] + L-Alanine <=> 8-Amino-7-oxononanoate + Acyl-carrier protein + CO2 (R10124, EC 2.3.1.47). Catalysed by 8-amino-7-oxononanoate synthase: bioF (AAQM_0318).
2) New starting compound: Pimeloyl-CoA => 8-Amino-7-oxononanoate. Pimeloyl-CoA + L-Alanine <=> 8-Amino-7-oxononanoate + CoA + CO2 (R03210, EC 2.3.1.47). Catalysed by 8-amino-7-oxononanoate synthase: bioF.
3) 8-Amino-7-oxononanoate => 7,8-Diaminononanoate. S-Adenosyl-L-methionine + 8-Amino-7-oxononanoate <=> S-Adenosyl-4-methylthio-2-oxobutanoate + 7,8-Diaminononanoate (R03231, EC 2.6.1.62). Catalysed by adenosylmethionine---8-amino-7-oxononanoate aminotransferase: bioA (AAQM_0645).
4) 7,8-Diaminononanoate => Dethiobiotin. ATP + 7,8-Diaminononanoate + CO2 <=> ADP + Orthophosphate + Dethiobiotin (R03182, EC 6.3.3.3). Catalysed by dethiobiotin synthetase: bioD (AAQM_2069).
5) Dethiobiotin => Biotin. Dethiobiotin + Sulfur donor + 2 S-Adenosyl-L-methionine + 2 e- + 2 H+ <=> Biotin + 2 L-Methionine + 2 5'-Deoxyadenosine (R01078, EC 2.8.1.6). Catalysed by biotin synthase: bioB (AAQM_2390).

Pimeloyl-ACP biosynthesis, BioC-BioH pathway, malonyl-ACP => pimeloyl-ACP (module M00572, partly present):
1) Malonyl-[acyl-carrier protein] => Malonyl-[acp] methyl ester. S-Adenosyl-L-methionine + Malonyl-[acyl-carrier protein] <=> S-Adenosyl-L-homocysteine + Malonyl-[acp] methyl ester (R09543, EC 2.1.1.197). Catalysed by malonyl-CoA O-methyltransferase: AAQM_2465.
2) Malonyl-[acp] methyl ester => 3-Ketoglutaryl-[acp] methyl ester. Malonyl-[acp] methyl ester + Malonyl-[acyl-carrier protein] <=> 3-Ketoglutaryl-[acp] methyl ester + CO2 + Acyl-carrier protein (R10115, EC 2.3.1.179, 2.3.1.41). Catalysed by 3-oxoacyl-[acyl-carrier-protein] synthase I: AAQM_0208; 3-oxoacyl-[acyl-carrier-protein] synthase II: AAQM_0193, fabF (AAQM_2224).
3) 3-Ketoglutaryl-[acp] methyl ester => 3-Hydroxyglutaryl-[acp] methyl ester. 3-Ketoglutaryl-[acp] methyl ester + NADPH + H+ <=> 3-Hydroxyglutaryl-[acp] methyl ester + NADP+ (R10116, EC 1.1.1.100). Catalysed by 3-oxoacyl-[acyl-carrier protein] reductase: AAQM_0201, fabG (AAQM_2222).
4) 3-Hydroxyglutaryl-[acp] methyl ester => Enoylglutaryl-[acp] methyl ester. 3-Hydroxyglutaryl-[acp] methyl ester <=> Enoylglutaryl-[acp] methyl ester + H2O (R10117, EC 4.2.1.59). Catalysed by 3-hydroxyacyl-[acyl-carrier-protein] dehydratase: AAQM_0205, fabZ (AAQM_2422).
5) Enoylglutaryl-[acp] methyl ester => Glutaryl-[acp] methyl ester. Enoylglutaryl-[acp] methyl ester + NADPH + H+ <=> Glutaryl-[acp] methyl ester + NADP+ (R10118, EC 1.3.1.10). Catalysed by enoyl-[acyl-carrier protein] reductase I: fabI (AAQM_2284).
6) Glutaryl-[acp] methyl ester => 3-Ketopimeloyl-[acp] methyl ester. Glutaryl-[acp] methyl ester + Malonyl-[acyl-carrier protein] <=> 3-Ketopimeloyl-[acp] methyl ester + CO2 + Acyl-carrier protein (R10119, EC 2.3.1.179, 2.3.1.41). Catalysed by 3-oxoacyl-[acyl-carrier-protein] synthase I: AAQM_0208; 3-oxoacyl-[acyl-carrier-protein] synthase II: AAQM_0193, fabF.
7) 3-Ketopimeloyl-[acp] methyl ester => 3-Hydroxypimeloyl-[acp] methyl ester. 3-Ketopimeloyl-[acp] methyl ester + NADPH + H+ <=> 3-Hydroxypimeloyl-[acp] methyl ester + NADP+ (R10120, EC 1.1.1.100). Catalysed by 3-oxoacyl-[acyl-carrier protein] reductase: AAQM_0201, fabG.
8) 3-Hydroxypimeloyl-[acp] methyl ester => Enoylpimeloyl-[acp] methyl ester. 3-Hydroxypimeloyl-[acp] methyl ester <=> Enoylpimeloyl-[acp] methyl ester + H2O (R10121, EC 4.2.1.59). Catalysed by 3-hydroxyacyl-[acyl-carrier-protein] dehydratase: AAQM_0205, fabZ.
9) Enoylpimeloyl-[acp] methyl ester => Pimeloyl-[acyl-carrier protein] methyl ester. Enoylpimeloyl-[acp] methyl ester + NADPH + H+ <=> Pimeloyl-[acyl-carrier protein] methyl ester + NADP+ (R10122, EC 1.3.1.10). Catalysed by enoyl-[acyl-carrier protein] reductase I: fabI.
10) Pimeloyl-[acyl-carrier protein] methyl ester => Pimeloyl-[acyl-carrier protein]. Reaction R09725. No gene is listed for this step.

Further reactions:
* 8-Amino-7-(carboxyamino)nonanoate => Dethiobiotin. 8-Amino-7-(carboxyamino)nonanoate + ATP <=> Dethiobiotin + ADP + Orthophosphate (R12934, EC 6.3.3.3). Catalysed by dethiobiotin synthetase: bioD.
* Biotin => Biotinyl-5'-AMP. ATP + Biotin <=> Diphosphate + Biotinyl-5'-AMP (R01074, EC 6.3.4.15). Catalysed by BirA family transcriptional regulator, biotin operon repressor / biotin---[acetyl-CoA-carboxylase] ligase: birA (AAQM_0677).
* Biotinyl-5'-AMP => Holo-[carboxylase]. Biotinyl-5'-AMP + Apo-[carboxylase] <=> AMP + Holo-[carboxylase] (R05145, EC 6.3.4.15). Catalysed by BirA family transcriptional regulator, biotin operon repressor / biotin---[acetyl-CoA-carboxylase] ligase: birA.

Modules complete in this genome:
* Biotin biosynthesis, pimeloyl-ACP/CoA => biotin (M00123)
